Biotin biosynthesis in Gluconobacter aidae

Class: Cofactor biosynthesis. Proteins placed by automatic annotation (unreviewed entries).

Sub-pathway: 7,8-diaminononanoate from 8-amino-7-oxononanoate (SAM route)
Step 1 of 1: adenosylmethionine--8-amino-7-oxononanoate transaminase (EC 2.6.1.62). Genes: bioA (GFJ39_07840, A0A7X1SSG8)
  (8S)-8-amino-7-oxononanoate + S-adenosyl-L-methionine = S-adenosyl-4-methylsulfanyl-2-oxobutanoate + (7R,8S)-7,8-diammoniononanoate [RHEA:16861]

Sub-pathway: biotin from 7,8-diaminononanoate
Step 1 of 2: dethiobiotin synthase (EC 6.3.3.3). Genes: bioD (GFJ39_07820, A0A7X1VNX9)
  (7R,8S)-7,8-diammoniononanoate + CO2 + ATP = (4R,5S)-dethiobiotin + ADP + phosphate + 3 H(+) [RHEA:15805]
Step 2 of 2: biotin synthase (EC 2.8.1.6). Genes: bioB (GFJ39_03490, A0A7X1VPI1)
  (4R,5S)-dethiobiotin + (sulfur carrier)-SH + 2 reduced [2Fe-2S]-[ferredoxin] + 2 S-adenosyl-L-methionine = (sulfur carrier)-H + biotin + 2 5'-deoxyadenosine + 2 L-methionine + 2 oxidized [2Fe-2S]-[ferredoxin] [RHEA:22060]
